Two-component system - Rhodococcus aetherivorans
KEGG pathway rav02020
Organism: Rhodococcus aetherivorans (Prokaryotes > Bacteria > Actinomycetota > Rhodococcus)
The steps and any description are KEGG's general ones. This genome's genes are matched to them by orthology.
Class: Environmental Information Processing > Signal transduction

Two-component signal transduction systems enable bacteria to sense, respond, and adapt to changes in their environment or in their intracellular state. Each two-component system consists of a sensor protein-histidine kinase (HK) and a response regulator (RR). In the prototypical two-component pathway, the sensor HK phosphorylates its own conserved His residue in response to a signal(s) in the environment. Subsequently, the phosphoryl group of HK is transferred onto a specific Asp residue on the RR. The activated RR can then effect changes in cellular physiology, often by regulating gene expression. Two-component pathways thus often enable cells to sense and respond to stimuli by inducing changes in transcription.

Interactions and regulation (reference wiring, genes placed by orthology):
* Key: -> activation, -| inhibition, => induced expression, =| repressed expression, --- binding, -+- dissociation, ..> indirect effect, -/- lost interaction, ... state change.
* Orthophosphate is linked to AAT18_19380 [senX3] (relation type not given)
* AAT18_19380 [senX3] -> AAT18_19375 [regX3] (phosphorylation)
* AAT18_19375 [regX3] => AAT18_05295 [pstS]; AAT18_19380 [senX3]
* Potassium cation -> AAT18_00330 [kdpD]
* AAT18_00330 [kdpD] -> AAT18_00325 [kdpE] (phosphorylation)
* AAT18_00325 [kdpE] => AAT18_00345 [kdpA]; AAT18_00340 [kdpB]; AAT18_00335 [kdpC]
* AAT18_06940 [mprB] -> AAT18_06935 [mprA] (phosphorylation)
* AAT18_06935 [mprA] => AAT18_06945 [pepD]
* CO is linked to AAT18_06680 [devS]/AAT18_12860 [devS] (relation type not given)
* AAT18_06680 [devS]/AAT18_12860 [devS] -> AAT18_06675 [devR]/AAT18_12870 [devR] (phosphorylation)
* Nitric oxide is linked to AAT18_06680 [devS]/AAT18_12860 [devS] (relation type not given)
* Oxygen is linked to AAT18_06235 [prrB] (relation type not given)
* AAT18_06235 [prrB] -> AAT18_06240 [prrA] (phosphorylation)
* AAT18_11370 [glnD] -> AAT18_11365 [glnB]
* Oxygen is linked to AAT18_23080 [fixL] (relation type not given)

Genes:
* AAT18_12925: alkaline phosphatase [K01113; EC 3.1.3.1]
* AAT18_19380: histidine kinase [K07768; EC 2.7.13.3]
* AAT18_19375: XRE family transcriptional regulator [K07776]
* AAT18_05295: phosphate-binding protein [K02040]
* AAT18_08445: serine protease [K04771; EC 3.4.21.107]
* AAT18_25550: 5-hydroxyisourate hydrolase [K07127; EC 3.5.2.17]
* AAT18_00330: histidine kinase [K07646; EC 2.7.13.3]
* AAT18_00325: Fis family transcriptional regulator [K07667]
* AAT18_00345: potassium-transporting ATPase subunit A [K01546]
* AAT18_00340: potassium transporter KtrB [K01547; EC 7.2.2.6]
* AAT18_00335: potassium ABC transporter ATPase [K01548]
* AAT18_04710: tripartite tricarboxylate transporter TctA [K07793]
* AAT18_04705: membrane protein [K07794]
* AAT18_04700: C4-dicarboxylate ABC transporter substrate-binding protein [K07795]
* AAT18_13275: membrane protein [K02259; EC 1.17.99.9]
* AAT18_06940: histidine kinase [K07653; EC 2.7.13.3]
* AAT18_06935: transcriptional regulator [K07669]
* AAT18_06945: serine protease [K08372; EC 3.4.21.-]
* AAT18_17170: histidine kinase [K07654; EC 2.7.13.3]
* AAT18_00005: chromosomal replication initiator protein DnaA [K02313]
* AAT18_06235: ATPase [K07655; EC 2.7.13.3]
* AAT18_06240: transcriptional regulator [K07671]
* AAT18_11710: iron-binding protein [K11601]
* AAT18_11705: ABC transporter [K11603; EC 7.2.2.5]
* AAT18_11700: membrane protein [K11602]
* AAT18_00115: ABC transporter permease [K09813]
* AAT18_07030: ABC transporter permease [K09813]
* AAT18_00110: ABC transporter ATP-binding protein [K09814; EC 7.6.2.-]
* AAT18_07025: ABC transporter ATP-binding protein [K09814; EC 7.6.2.-]
* AAT18_02740: citrate lyase subunit beta [K01644; EC 4.1.3.34]
* AAT18_08480: citrate (pro-3S)-lyase [K01644; EC 4.1.3.34]
* AAT18_09460: aldolase [K01644; EC 4.1.3.34]
* AAT18_11520: citrate lyase subunit beta [K01644; EC 4.1.3.34]
* AAT18_18340: citrate lyase subunit beta [K01644; EC 4.1.3.34]
* AAT18_22830: citrate lyase [K01644; EC 4.1.3.34]
* AAT18_24815: citryl-CoA lyase [K01644; EC 4.1.3.34]
* AAT18_08565: malate dehydrogenase [K00027; EC 1.1.1.38]
* AAT18_11740: nitrate reductase [K00370; EC 1.7.5.1, 1.7.99.-]
* narY (AAT18_11745): nitrate reductase [K00371; EC 1.7.5.1, 1.7.99.-]
* AAT18_11755: nitrate reductase [K00374; EC 1.7.5.1, 1.7.99.-]
* AAT18_11750: nitrate reductase [K00373]
* AAT18_06680: histidine kinase [K07682; EC 2.7.13.3]
* AAT18_12860: histidine kinase [K07682; EC 2.7.13.3]
* AAT18_06675: LuxR family transcriptional regulator [K07695]
* AAT18_12870: LuxR family transcriptional regulator [K07695]
* AAT18_03265: ATPase [K02283; EC 7.4.2.8]
* AAT18_03270: secretion protein F [K12510]
* AAT18_03275: membrane protein [K12511]
* AAT18_11370: protein-PII uridylyltransferase [K00990; EC 2.7.7.59]
* AAT18_11365: nitrogen regulatory protein P-II 1 [K04751]
* AAT18_11020: glutamate--ammonia ligase [K01915; EC 6.3.1.2]
* AAT18_13640: glutamine synthetase [K01915; EC 6.3.1.2]
* AAT18_15660: glutamine synthetase [K01915; EC 6.3.1.2]
* AAT18_15710: glutamine synthetase [K01915; EC 6.3.1.2]
* AAT18_21855: glutamine synthetase [K01915; EC 6.3.1.2]
* AAT18_02440: acetyl-CoA acetyltransferase [K00626; EC 2.3.1.9]
* AAT18_04160: acetyl-CoA acetyltransferase [K00626; EC 2.3.1.9]
* AAT18_04395: acetyl-CoA acetyltransferase [K00626; EC 2.3.1.9]
* AAT18_05525: acetyl-CoA acetyltransferase [K00626; EC 2.3.1.9]
* AAT18_07225: acetyl-CoA acetyltransferase [K00626; EC 2.3.1.9]
* AAT18_09780: acetyl-CoA acetyltransferase [K00626; EC 2.3.1.9]
* AAT18_10295: acetyl-CoA acetyltransferase [K00626; EC 2.3.1.9]
* AAT18_22420: acetyl-CoA acetyltransferase [K00626; EC 2.3.1.9]
* AAT18_24070: acetyl-CoA acetyltransferase [K00626; EC 2.3.1.9]
* AAT18_24250: acetyl-CoA acetyltransferase [K00626; EC 2.3.1.9]
* AAT18_24985: acetyl-CoA acetyltransferase [K00626; EC 2.3.1.9]
* AAT18_25025: acetyl-CoA acetyltransferase [K00626; EC 2.3.1.9]
* AAT18_25185: acetyl-CoA acetyltransferase [K00626; EC 2.3.1.9]
* AAT18_26160: acetyl-CoA acetyltransferase [K00626; EC 2.3.1.9]
* AAT18_04860: C4-dicarboxylate transporter [K11103]
* AAT18_02850: hydrogenase expression protein HypE [K06282; EC 1.12.99.6]
* AAT18_02855: hydrogenase [K06281; EC 1.12.99.6]
* AAT18_23080: histidine kinase [K14986; EC 2.7.13.3]
* AAT18_03195: Crp/Fnr family transcriptional regulator [K10914]
* AAT18_05225: cytochrome BD ubiquinol oxidase subunit I [K00425; EC 7.1.1.7]
* AAT18_05230: cytochrome C oxidase assembly protein [K00426; EC 7.1.1.7]
* AAT18_10060: protein tyrosine phosphatase [K25307; EC 3.1.3.48]
* AAT18_15775: protein tyrosine phosphatase [K25307; EC 3.1.3.48]
* AAT18_20930: protein tyrosine phosphatase [K25307; EC 3.1.3.48]
